# RNA biosynthesis > organelle machinery > RNA polymerase activities > plastid-encoded RNA polymerase (PEP) complex > regulatory co-factor components > component TAC5

Organism: Tarenaya hassleriana
Source: MapMan bin assignment (PLAZA 5.0)

Genes assigned to this bin (1):
- THA.LOC104808718

Identifier: 15.6.1.2.3.1
Parent bin: RNA biosynthesis > organelle machinery > RNA polymerase activities > plastid-encoded RNA polymerase (PEP) complex > regulatory co-factor components
